EMBL GEMs Amycolatopsis methanolica 239: Galactose metabolism
Organism: Amycolatopsis methanolica 239
3 reactions and 1 gene.
The model file names no subsystems; reactions are grouped by the subsystem or pathway that their identifiers have in BiGG, VMH, KEGG or MetaCyc, so a group may be only a fragment of its pathway.

- Alpha-D-Galactose 1-phosphate + H+ + UTP <=> Diphosphate + UDPgalactose in the cytosol. Galactose 1 phosphate uridylyltransferase (EC 2.7.7.64), encoded by WP_017984991.1.
- H2O + Tryptophanyl-beta-D-glucuronide => D-Glucuronate + H+ + L-Tryptophan in the cytosol. Beta-glucuronidase (tryptophanyl), no gene assigned.
- L-Tryptophan + UDP-D-glucuronate <=> UDP + Tryptophanyl-beta-D-glucuronide in the cytosol. Glucuronosyltransferase (tryptophanyl), no gene assigned.